UMP biosynthesis via de novo pathway in Paraglaciecola psychrophila 170

Class: Pyrimidine metabolism. Proteins placed by automatic annotation (unreviewed entries).

Sub-pathway: (S)-dihydroorotate from bicarbonate
Step 1 of 3: carbamoyl-phosphate synthase (glutamine-hydrolyzing) (EC 6.3.5.5); glutaminase (EC 3.5.1.2). Genes: carA (C427_3153, K6Z365)
  hydrogencarbonate + L-glutamine + 2 ATP + H2O = carbamoyl phosphate + L-glutamate + 2 ADP + phosphate + 2 H(+) [RHEA:18633]
  L-glutamine + H2O = L-glutamate + NH4(+) [RHEA:15889]
Step 1 of 3: carbamoyl-phosphate synthase (glutamine-hydrolyzing) (EC 6.3.5.5); carbamoyl-phosphate synthase (ammonia) (EC 6.3.4.16). Genes: carB (C427_3152, K7AWG5)
  hydrogencarbonate + L-glutamine + 2 ATP + H2O = carbamoyl phosphate + L-glutamate + 2 ADP + phosphate + 2 H(+) [RHEA:18633]
  hydrogencarbonate + NH4(+) + 2 ATP = carbamoyl phosphate + 2 ADP + phosphate + 2 H(+) [RHEA:18029]
Step 3 of 3: dihydroorotase (EC 3.5.2.3). Genes: pyrC (C427_4884, K7AI34)
  (S)-dihydroorotate + H2O = N-carbamoyl-L-aspartate + H(+) [RHEA:24296]

Sub-pathway: orotate from (S)-dihydroorotate (quinone route)
Step 1 of 1: dihydroorotate dehydrogenase (quinone) (EC 1.3.5.2). Genes: pyrD (C427_2923, K7A6F5)
  (S)-dihydroorotate + a quinone = orotate + a quinol [RHEA:30187]

Sub-pathway: UMP from orotate
Step 1 of 2: orotate phosphoribosyltransferase (EC 2.4.2.10). Genes: pyrE (C427_5588, K7A7Z2)
  orotidine 5'-phosphate + diphosphate = orotate + 5-phospho-alpha-D-ribose 1-diphosphate [RHEA:10380]
Step 2 of 2: orotidine-5'-phosphate decarboxylase (EC 4.1.1.23). Genes: pyrF (C427_2537, K6YWU5)
  orotidine 5'-phosphate + H(+) = UMP + CO2 [RHEA:11596]
